Carbohydrate-active enzymes of one genome, by CAZy family (locus or protein name [GenBank protein]).
Glycoside Hydrolases (GH) in 28 proteins; GlycosylTransferases (GT) in 48 proteins; Carbohydrate Esterases (CE) in 12 proteins; Auxiliary Activitys (AA) in 3 proteins; Carbohydrate-Binding Modules (CBM) in 15 proteins

GH1
  LCF45_18235 [UYO18691.1]
  LCF45_04950 (AscB) [UYO21159.1]
GH4
  LCF45_25560 (CelF) [UYO20052.1]
GH13
  LCF45_03200 (TreC) [UYO20847.1]
  LCF45_02140 [UYO20659.1]
  LCF45_16910 (AmyS) [UYO18440.1]
  LCF45_19775 [UYO18986.1]
  LCF45_05940 [UYO21346.1]
GH18
  LCF45_17360 [UYO18527.1]
  LCF45_18010 [UYO18650.1]
GH18+CBM2
  LCF45_02210 [UYO20673.1]
GH23
  LCF45_16570 [UYO18378.1]
  LCF45_08475 [UYO21825.1]
GH25
  LCF45_17705 [UYO18594.1]
  LCF45_11230 [UYO22348.1]
GH32
  LCF45_03915 [UYO20961.1]
GH73
  LCF45_08995 [UYO21925.1]
GH113
  LCF45_15625 [UYO18212.1]
GH126
  LCF45_25630 [UYO20066.1]
GH170
  LCF45_04235 [UYO21025.1]
  LCF45_04095 [UYO20997.1]
  LCF45_04065 [UYO20991.1]
GHnc
  LCF45_26720 [UYO20277.1]
  LCF45_09700 [UYO22058.1]
GT1
  LCF45_13620 [UYO17840.1]
  LCF45_13130 [UYO22684.1]
  LCF45_10225 [UYO22158.1]
GT2
  LCF45_04430 [UYO21063.1]
  LCF45_26625 [UYO20258.1]
  LCF45_25870 [UYO20112.1]
  LCF45_26610 [UYO20255.1]
  LCF45_26600 [UYO20253.1]
  LCF45_25705 [UYO20080.1]
  LCF45_04435 [UYO21064.1]
  LCF45_25880 [UYO20114.1]
  LCF45_17880 [UYO18627.1]
  LCF45_06170 [UYO21392.1]
  LCF45_12635 [UYO22593.1]
  LCF45_06190 [UYO21396.1]
GT2+GT2
  LCF45_02505 [UYO20730.1]
  LCF45_02490 [UYO20727.1]
GT4
  LCF45_25885 [UYO20115.1]
  LCF45_17865 [UYO18624.1]
  LCF45_26570 [UYO20247.1]
  LCF45_23415 [UYO19676.1]
  LCF45_17870 [UYO18625.1]
  LCF45_17885 [UYO18628.1]
  LCF45_26740 (PelF) [UYO20281.1]
  LCF45_17890 [UYO18629.1]
  LCF45_25890 [UYO20116.1]
  LCF45_07815 (BshA) [UYO21703.1]
GT4+GT2
  LCF45_01630 [UYO20568.1]
GT5
  LCF45_24000 (GlgA) [UYO19789.1]
GT26
  LCF45_26565 [UYO20246.1]
GT28
  LCF45_19250 (MurG) [UYO18885.1]
  LCF45_18165 [UYO18680.1]
  LCF45_21010 [UYO19218.1]
  LCF45_02525 [UYO20734.1]
GT35
  LCF45_23995 (GlgP) [UYO19788.1]
GT51
  LCF45_26355 [UYO20205.1]
  LCF45_05570 [UYO21277.1]
  LCF45_02770 [UYO20763.1]
  LCF45_07880 [UYO21715.1]
  LCF45_11280 [UYO22358.1]
  LCF45_07400 [UYO21626.1]
GT119
  LCF45_19435 [UYO18919.1]
  LCF45_20510 [UYO19125.1]
  LCF45_19255 (SpovE) [UYO18886.1]
  LCF45_06165 [UYO21391.1]
  LCF45_05435 [UYO21250.1]
GT122
  LCF45_17875 [UYO18626.1]
CE4
  LCF45_14270 [UYO17964.1]
  LCF45_25535 [UYO20047.1]
  LCF45_18725 [UYO18784.1]
  LCF45_17410 (PdaB) [UYO18537.1]
  LCF45_02405 (PdaA) [UYO20710.1]
  LCF45_15120 [UYO18124.1]
  LCF45_00870 (PdaB) [UYO20461.1]
  LCF45_09710 [UYO22060.1]
  LCF45_09080 [UYO21941.1]
  LCF45_09660 [UYO22051.1]
CE9
  LCF45_19985 (NagA) [UYO22822.1]
CE14
  LCF45_07810 (Bshb1) [UYO21702.1]
AA10
  LCF45_13745 [UYO17864.1]
AA10+CBM5
  LCF45_13610 [UYO17838.1]
  LCF45_12345 [UYO22537.1]
CBM32
  LCF45_11980 [UYO22478.1]
CBM34+GH13
  LCF45_19770 [UYO18985.1]
CBM41+CBM48+GH13
  LCF45_12715 (PulA) [UYO22607.1]
CBM48+GH13
  LCF45_24015 (GlgB) [UYO19792.1]
CBM50
  LCF45_22000 (SpoviD) [UYO19411.1]
  LCF45_21840 (ExsA) [UYO19379.1]
  LCF45_07555 [UYO21655.1]
  LCF45_07520 [UYO21649.1]
CBM50+CBM50
  LCF45_18245 [UYO18693.1]
CBM68+CBM48+GH13
  LCF45_23135 (PulA) [UYO19620.1]

This is Bacillus sp. 41-22.